A KEGG organism pathway
Organism: Garra rufa (doctor fish) (Eukaryotes > Animals > Fishes > Cypriniformes)
Genes are placed on KEGG's reference pathway by orthology. The organism may not use every step.

Reaction sequence 1
1. [Protein]-L-serine => (Xyl)1 (Ser)1. UDP-D-xylose + [Protein]-L-serine <=> UDP + G00154 (R05925, EC 2.4.2.26). Catalysed by protein xylosyltransferase: xylt1 (141335746), xylt2 (141337396).
2. (Xyl)1 (Ser)1 => (Gal)1 (Xyl)1 (Ser)1. UDP-D-galactose + G00154 <=> UDP + G00155 (R05926, EC 2.4.1.133). Catalysed by xylosylprotein 4-beta-galactosyltransferase: b4galt7 (141288571).
3. (Gal)1 (Xyl)1 (Ser)1 => (Gal)2 (Xyl)1 (Ser)1. UDP-D-galactose + G00155 <=> UDP + G00156 (R05927, EC 2.4.1.134). Catalysed by galactosylxylosylprotein 3-beta-galactosyltransferase: b3galt6 (141294064).
4. (Gal)2 (Xyl)1 (Ser)1 => (Gal)2 (GlcA)1 (Xyl)1 (Ser)1. UDP-D-glucuronate + G00156 <=> UDP + G00157 (R05928, EC 2.4.1.135). Catalysed by galactosylgalactosylxylosylprotein 3-beta-glucuronosyltransferase 3: b3gat3 (141331273).

Reaction sequence 2
1. (Gal)2 (GlcA)1 (Xyl)1 (Ser)1 => (Gal)2 (GalNAc)1 (GlcA)1 (Xyl)1 (Ser)1. UDP-N-acetyl-D-galactosamine + G00157 <=> UDP + G00158 (R05929, EC 2.4.1.174). Catalysed by chondroitin sulfate N-acetylgalactosaminyltransferase 1/2: 141287777, 141287781, csgalnact1a (141299624), csgalnact2 (141325328).
2. (Gal)2 (GalNAc)1 (GlcA)1 (Xyl)1 (Ser)1 => (Gal)2 (GalNAc)1 (GlcA)2 (Xyl)1 (Ser)1. UDP-D-glucuronate + G00158 <=> UDP + G00159 (R05931, EC 2.4.1.226). Catalysed by chondroitin polymerizing factor: chpfa (141340956), chpfb (141346995); chondroitin polymerizing factor 2: chpf2 (141331891); chondroitin sulfate synthase: 141299478.
3. (Gal)2 (GalNAc)1 (GlcA)2 (Xyl)1 (Ser)1 => (Gal)2 (GalNAc)2 (GlcA)2 (Xyl)1 (Ser)1. UDP-N-acetyl-D-galactosamine + G00159 <=> UDP + G00160 (R05932, EC 2.4.1.175). Catalysed by chondroitin polymerizing factor: chpfa, chpfb; chondroitin sulfate synthase: 141299478.

Further reactions
  Chondroitin <=> Dermatan (R04104, EC 5.1.3.19). Catalysed by chondroitin-glucuronate 5-epimerase: dse (141283176), dselb (141300637), dsela (141344957).

Other genes on the map
  chst13 (141291528): chondroitin 4-sulfotransferase 11 [K01017; EC 2.8.2.5]
  chst11 (141333573): chondroitin 4-sulfotransferase 11 [K01017; EC 2.8.2.5]
  chst3b (141298238): chondroitin 6-sulfotransferase 3 [K01020; EC 2.8.2.17]
  chst3a (141326278): chondroitin 6-sulfotransferase 3 [K01020; EC 2.8.2.17]
  141338844: chondroitin 6-sulfotransferase 3 [K01020; EC 2.8.2.17]
  usta (141283271): dermatan/chondrotin sulfate uronyl 2-O-sulfotransferase UST [K03193; EC 2.8.2.-]
  141336741: carbohydrate sulfotransferase 12-like [K04742; EC 2.8.2.5]
  141337398: carbohydrate sulfotransferase 12-like [K04742; EC 2.8.2.5]
  chst7 (141347436): chondroitin 6-sulfotransferase 7 [K04743; EC 2.8.2.17]
  chst14 (141283195): dermatan 4-sulfotransferase 1 [K08105; EC 2.8.2.35]
  chst15a (141296010): N-acetylgalactosamine 4-sulfate 6-O-sulfotransferase [K08106; EC 2.8.2.33]
  chst15b (141298345): N-acetylgalactosamine 4-sulfate 6-O-sulfotransferase [K08106; EC 2.8.2.33]

The pathway described above: Glycosaminoglycan biosynthesis - chondroitin sulfate / dermatan sulfate - Garra rufa (doctor fish)
KEGG pathway grf00532
Class: Metabolism > Glycan biosynthesis and metabolism

Glycosaminoglycans (GAGs) are linear polysaccharide chains consisting of repeating disaccharide units and form proteglycans by covalently attaching to their core proteins. Chondroitin sulfate (CS) is a glycosaminoglycan with the disaccharide unit of beta-D-galactosamine (GalNAc) and beta-D-glucuronic acid (GlcA), and often modified with ester-linked sulfate at certain positions. Dermatan sulfate (DS) is a modified form of CS, in which a portion of D-glucuronate residues is epimerized to L-iduronates (IdoA). CS and DS are linked to serine residues in core proteins via a linkage tetrasaccharide formed by the transfer of xylose and three more residues. The assembly process of CS is initiated by transferring GalNAc residue to the linkage tetrasaccharide. The polymerization is catalyzed by bifunctional enzymes (chondroitin synthases) possessing both beta 1,3 glucuronosyltransferase and beta 1,4 N-acetylgalactosaminyltransferase activities. Chondroitin polymerization also requires the action of the chondroitin polymerizing factor. There are various O-sulfation patterns in CS and DS, where 4-O sulfation and 6-O sulfation of GalNAc and 2-O-sulfation of the uronic acids (GlcA / IdoA) are mainly found.

Modules complete in this genome
  Glycosaminoglycan biosynthesis, linkage tetrasaccharide (M00057)
  Glycosaminoglycan biosynthesis, chondroitin sulfate backbone (M00058)
